Pathway: Pyruvate metabolism - Streptococcus ruminantium
KEGG pathway srq00620
Organism: Streptococcus ruminantium (Prokaryotes > Bacteria > Bacilli > Streptococcus)
The steps and any description are KEGG's general ones. This genome's genes are matched to them by orthology.
Class: Metabolism > Carbohydrate metabolism

[Pyruvate oxidation, pyruvate => acetyl-CoA (module M00307, complete in this genome)]
Step 1: Pyruvate + Thiamin diphosphate => 2-(alpha-Hydroxyethyl)thiamine diphosphate. Pyruvate + Thiamin diphosphate <=> 2-(alpha-Hydroxyethyl)thiamine diphosphate + CO2 (R00014, EC 1.2.4.1). Catalysed by pyruvate dehydrogenase E1 component subunit alpha: SR187_8360; pyruvate dehydrogenase E1 component subunit beta: SR187_8355.
Step 2: 2-(alpha-Hydroxyethyl)thiamine diphosphate + Enzyme N6-(lipoyl)lysine <=> [Dihydrolipoyllysine-residue acetyltransferase] S-acetyldihydrolipoyllysine + Thiamin diphosphate (R03270, EC 1.2.4.1). Catalysed by pyruvate dehydrogenase E1 component subunit alpha: SR187_8360; pyruvate dehydrogenase E1 component subunit beta: SR187_8355.
Step 3: [Dihydrolipoyllysine-residue acetyltransferase] S-acetyldihydrolipoyllysine <=> Acetyl-CoA + Enzyme N6-(dihydrolipoyl)lysine. Acetyl-CoA + Enzyme N6-(dihydrolipoyl)lysine <=> CoA + [Dihydrolipoyllysine-residue acetyltransferase] S-acetyldihydrolipoyllysine (R02569, EC 2.3.1.12). Catalysed by pyruvate dehydrogenase E2 component (dihydrolipoyllysine-residue acetyltransferase): SR187_8350.
Alternative to steps 1-3: Pyruvate => Acetyl-CoA. Pyruvate + CoA + NAD+ <=> Acetyl-CoA + CO2 + NADH + H+ (R00209, EC 1.2.1.104). Catalysed by pyruvate dehydrogenase E1 component subunit alpha: SR187_8360; pyruvate dehydrogenase E1 component subunit beta: SR187_8355; dihydrolipoyl dehydrogenase: SR187_8340; pyruvate dehydrogenase E2 component (dihydrolipoyllysine-residue acetyltransferase): SR187_8350. Alternatively: 2 Reduced ferredoxin + Acetyl-CoA + CO2 + 2 H+ <=> 2 Oxidized ferredoxin + Pyruvate + CoA (R01196, EC 1.2.7.1). Catalysed by pyruvate-ferredoxin/flavodoxin oxidoreductase: SR187_4460. Alternatively: Pyruvate + CoA + Oxidized flavodoxin <=> Acetyl-CoA + CO2 + Reduced flavodoxin (R10866, EC 1.2.8.1). Catalysed by pyruvate-ferredoxin/flavodoxin oxidoreductase: SR187_4460.
Step 4: Enzyme N6-(dihydrolipoyl)lysine <=> Enzyme N6-(lipoyl)lysine. Enzyme N6-(dihydrolipoyl)lysine + NAD+ <=> Enzyme N6-(lipoyl)lysine + NADH + H+ (R07618, EC 1.8.1.4). Catalysed by dihydrolipoyl dehydrogenase: SR187_8340.

[Phosphate acetyltransferase-acetate kinase pathway, acetyl-CoA => acetate (module M00579, complete in this genome)]
Step 1: Acetyl-CoA <=> Acetyl phosphate. Acetyl-CoA + Orthophosphate <=> CoA + Acetyl phosphate (R00230, EC 2.3.1.8). Catalysed by phosphate acetyltransferase: SR187_4280; putative phosphotransacetylase: SR187_4440.
Step 2: Acetyl phosphate <=> Acetate. ATP + Acetate <=> ADP + Acetyl phosphate (R00315, EC 2.7.2.1). Catalysed by acetate kinase: SR187_0855.

[Further reactions]
Phosphoenolpyruvate => Oxaloacetate. Orthophosphate + Oxaloacetate <=> H2O + Phosphoenolpyruvate + CO2 (R00345, EC 4.1.1.31). Catalysed by phosphoenolpyruvate carboxylase: SR187_7400.
Phosphoenolpyruvate => Pyruvate. ATP + Pyruvate <=> ADP + Phosphoenolpyruvate (R00200, EC 2.7.1.40). Catalysed by pyruvate kinase: SR187_3940.
Acetyl phosphate => Acetate. Acetyl phosphate + H2O <=> Acetate + Orthophosphate (R00317, EC 3.6.1.7). Catalysed by acylphosphatase: SR187_7720.
Acetyl-CoA + Formate <=> Pyruvate. Acetyl-CoA + Formate <=> CoA + Pyruvate (R00212, EC 2.3.1.54). Catalysed by formate C-acetyltransferase: SR187_1175.
Acetyl-CoA => Acetoacetyl-CoA. 2 Acetyl-CoA <=> CoA + Acetoacetyl-CoA (R00238, EC 2.3.1.9). Catalysed by acetyl-CoA C-acetyltransferase: SR187_2505.
Acetyl-CoA => Malonyl-CoA. ATP + Acetyl-CoA + HCO3- <=> ADP + Orthophosphate + Malonyl-CoA (R00742, EC 6.4.1.2). Catalysed by acetyl-CoA carboxylase, biotin carboxylase subunit: SR187_8060; acetyl-CoA carboxylase carboxyl transferase subunit alpha: SR187_8050; acetyl-CoA carboxylase carboxyl transferase subunit beta: SR187_8055; acetyl-CoA carboxylase biotin carboxyl carrier protein: SR187_8070.
Phosphoenolpyruvate => Pyruvate. Nucleoside triphosphate + Pyruvate <=> NDP + Phosphoenolpyruvate (R02320, EC 2.7.1.40). Catalysed by pyruvate kinase: SR187_3940.
(S)-Lactate <=> Pyruvate. (S)-Lactate + NAD+ <=> Pyruvate + NADH + H+ (R00703, EC 1.1.1.27). Catalysed by L-lactate dehydrogenase: SR187_4215.
Acetaldehyde <=> Acetyl-CoA. Acetaldehyde + CoA + NAD+ <=> Acetyl-CoA + NADH + H+ (R00228, EC 1.2.1.10). Catalysed by acetaldehyde dehydrogenase (acetylating): SR187_4435; acetaldehyde dehydrogenase / alcohol dehydrogenase: SR187_1445.
Ethanol <=> Acetaldehyde. Ethanol + NAD+ <=> Acetaldehyde + NADH + H+ (R00754, EC 1.1.1.1). Catalysed by acetaldehyde dehydrogenase / alcohol dehydrogenase: SR187_1445; alcohol dehydrogenase, propanol-preferring: SR187_1440.
(R)-S-Lactoylglutathione => (R)-Lactate. (R)-S-Lactoylglutathione + H2O <=> Glutathione + (R)-Lactate (R01736, EC 3.1.2.6). Catalysed by hydroxyacylglutathione hydrolase: SR187_7055.
(R)-S-Lactoylglutathione <=> Methylglyoxal. (R)-S-Lactoylglutathione <=> Glutathione + Methylglyoxal (R02530, EC 4.4.1.5). Catalysed by lactoylglutathione lyase: SR187_8260, SR187_2515, SR187_7195.

[Modules complete in this genome]
Phosphate acetyltransferase-acetate kinase pathway, acetyl-CoA => acetate (M00579)
Pyruvate oxidation, pyruvate => acetyl-CoA (M00307)
